Pathway: Nicotinate and nicotinamide metabolism - Pseudoxanthomonas koreensis
KEGG pathway pkq00760
Organism: Pseudoxanthomonas koreensis (Prokaryotes > Bacteria > other Gammaproteobacteria > Pseudoxanthomonas)
Derived from the reference map by orthology, which does not show that the pathway is active here.
Only part of this genome's gene assignments is listed here.
Class: Metabolism > Metabolism of cofactors and vitamins

## NAD biosynthesis, aspartate => quinolinate => NAD (module M00115, partly present)
(1) L-Aspartate => Iminoaspartate. Reaction R00481 or R07410 or R07407.
(2) Iminoaspartate => Quinolinate. Quinolinate + 2 H2O + Orthophosphate <=> Iminoaspartate + Glycerone phosphate (R04292, EC 2.5.1.72). Catalysed by quinolinate synthase: nadA (ACEJ41_11515).
(3) Quinolinate => Nicotinate D-ribonucleotide. Nicotinate D-ribonucleotide + Diphosphate + CO2 <=> Quinolinate + 5-Phospho-alpha-D-ribose 1-diphosphate (R03348, EC 2.4.2.19). Catalysed by nicotinate-nucleotide pyrophosphorylase (carboxylating): nadC (ACEJ41_09810).
(4) Nicotinate D-ribonucleotide <=> Deamino-NAD+. ATP + Nicotinate D-ribonucleotide <=> Diphosphate + Deamino-NAD+ (R03005, EC 2.7.7.18). Catalysed by nicotinate-nucleotide adenylyltransferase: nadD (ACEJ41_03605).
(5) Deamino-NAD+ => NAD+. Reaction R00189 or R00257.

## Further reactions
- Nicotinate D-ribonucleotide => Nicotinate D-ribonucleoside. Nicotinate D-ribonucleotide + H2O <=> Nicotinate D-ribonucleoside + Orthophosphate (R03346, EC 3.1.3.5). Catalysed by 5'-nucleotidase: ACEJ41_07125; 5'/3'-nucleotidase: surE (ACEJ41_02775).
- Deamino-NAD+ => Nicotinate D-ribonucleotide. Deamino-NAD+ + H2O <=> AMP + Nicotinate D-ribonucleotide (R03004, EC 3.6.1.22, 3.6.1.9). Catalysed by NAD+ diphosphatase: nudC (ACEJ41_11295); nucleoside triphosphate diphosphatase: mazG (ACEJ41_10655).
- NAD+ => Nicotinamide D-ribonucleotide. NAD+ + H2O <=> AMP + Nicotinamide D-ribonucleotide (R00103, EC 3.6.1.22, 3.6.1.9). Catalysed by NAD+ diphosphatase: nudC; nucleoside triphosphate diphosphatase: mazG.
- Nicotinamide D-ribonucleotide <=> NAD+. ATP + Nicotinamide D-ribonucleotide <=> Diphosphate + NAD+ (R00137, EC 2.7.7.18). Catalysed by nicotinate-nucleotide adenylyltransferase: nadD.
- Nicotinamide D-ribonucleotide => Nicotinamide-beta-riboside. Nicotinamide D-ribonucleotide + H2O <=> Nicotinamide-beta-riboside + Orthophosphate (R02323, EC 3.1.3.5). Catalysed by 5'-nucleotidase: ACEJ41_07125; 5'/3'-nucleotidase: surE.
